Tetrahydrofolate interconversion in Siminovitchia fortis

Class: One-carbon metabolism. Proteins placed by automatic annotation (unreviewed entries).

Member: glycine hydroxymethyltransferase (EC 2.1.2.1). Genes: glyA (D4N35_015190, A0A443IL47), glyA (D4N35_004530, A0A443IZB8)
  (6R)-5,10-methylene-5,6,7,8-tetrahydrofolate + glycine + H2O = (6S)-5,6,7,8-tetrahydrofolate + L-serine [RHEA:15481]
Member: formate--tetrahydrofolate ligase (EC 6.3.4.3). Genes: fhs (D4N35_009805, A0A443ISZ8)
  (6S)-5,6,7,8-tetrahydrofolate + formate + ATP = (6R)-10-formyltetrahydrofolate + ADP + phosphate [RHEA:20221]
Member: methylenetetrahydrofolate dehydrogenase (NADP(+)) (EC 1.5.1.5); methenyltetrahydrofolate cyclohydrolase (EC 3.5.4.9). Genes: folD (D4N35_000635, A0A443J3N2)
  (6R)-5,10-methylene-5,6,7,8-tetrahydrofolate + NADP(+) = (6R)-5,10-methenyltetrahydrofolate + NADPH [RHEA:22812]
  (6R)-5,10-methenyltetrahydrofolate + H2O = (6R)-10-formyltetrahydrofolate + H(+) [RHEA:23700]
Other members. Genes: D4N35_006725 (A0A443IWM7)
